Pathway: Cationic antimicrobial peptide (CAMP) resistance - Candidatus Rickettsia kotlanii
KEGG pathway rkt01503
Organism: Candidatus Rickettsia kotlanii (Prokaryotes > Bacteria > Alphaproteobacteria > Rickettsia)
The steps and any description are KEGG's general ones. This genome's genes are matched to them by orthology.
Only part of this genome's gene assignments is listed here.
Class: Human Diseases > Drug resistance: antimicrobial

[Interactions and regulation (reference wiring, genes placed by orthology)]
  Key: -> activation, -| inhibition, => induced expression, =| repressed expression, --- binding, -+- dissociation, ..> indirect effect, -/- lost interaction, ... state change.
  lpxA -> KDO2-lipid A

[Genes]
  lpxA (FLA4_04190): UDP-N-acetylglucosamine acyltransferase [K00677; EC 2.3.1.129]
  htrA (FLA4_05760): putative periplasmic serine endoprotease DegP-like protein [K04771; EC 3.4.21.107]
